A KEGG organism pathway
Organism: Rubinisphaera brasiliensis (Prokaryotes > Bacteria > Planctomycetota > Rubinisphaera)
Genes are placed on KEGG's reference pathway by orthology. The organism may not use every step.

Reactions
  Geraniol => Geranial. Geraniol + NADP+ <=> Geranial + NADPH + H+ (R03581, EC 1.1.1.183). Catalysed by alcohol/geraniol dehydrogenase (NADP+): Plabr_4772.
  (2E)-5-Methylhexa-2,4-dienoyl-CoA => 3-Hydroxy-5-methylhex-4-enoyl-CoA. (2E)-5-Methylhexa-2,4-dienoyl-CoA + H2O <=> 3-Hydroxy-5-methylhex-4-enoyl-CoA (R08093, EC 4.2.1.17). Catalysed by 3-hydroxyacyl-CoA dehydrogenase / enoyl-CoA hydratase / 3-hydroxybutyryl-CoA epimerase: Plabr_2886.
  3-Hydroxy-5-methylhex-4-enoyl-CoA => 5-Methyl-3-oxo-4-hexenoyl-CoA. 3-Hydroxy-5-methylhex-4-enoyl-CoA + NAD+ <=> 5-Methyl-3-oxo-4-hexenoyl-CoA + NADH + H+ (R08094, EC 1.1.1.35). Catalysed by 3-hydroxyacyl-CoA dehydrogenase / enoyl-CoA hydratase / 3-hydroxybutyryl-CoA epimerase: Plabr_2886.
  cis-2-Methyl-5-isopropylhexa-2,5-dienoyl-CoA => 3-Hydroxy-2,6-dimethyl-5-methylene-heptanoyl-CoA. cis-2-Methyl-5-isopropylhexa-2,5-dienoyl-CoA + H2O <=> 3-Hydroxy-2,6-dimethyl-5-methylene-heptanoyl-CoA (R06411, EC 4.2.1.17). Catalysed by 3-hydroxyacyl-CoA dehydrogenase / enoyl-CoA hydratase / 3-hydroxybutyryl-CoA epimerase: Plabr_2886.
  trans-2-Methyl-5-isopropylhexa-2,5-dienoyl-CoA => 3-Hydroxy-2,6-dimethyl-5-methylene-heptanoyl-CoA. trans-2-Methyl-5-isopropylhexa-2,5-dienoyl-CoA + H2O <=> 3-Hydroxy-2,6-dimethyl-5-methylene-heptanoyl-CoA (R06412, EC 4.2.1.17). Catalysed by 3-hydroxyacyl-CoA dehydrogenase / enoyl-CoA hydratase / 3-hydroxybutyryl-CoA epimerase: Plabr_2886.
  Nerol => cis-Citral. Nerol + NADP+ <=> cis-Citral + NADPH + H+ (R08083, EC 1.1.1.183). Catalysed by alcohol/geraniol dehydrogenase (NADP+): Plabr_4772.

Name of this pathway: Pinene, camphor and geraniol degradation - Rubinisphaera brasiliensis
KEGG pathway pbs00907
Class: Metabolism > Metabolism of terpenoids and polyketides
